A KEGG organism pathway
Organism: Niveispirillum cyanobacteriorum (Prokaryotes > Bacteria > Alphaproteobacteria > Niveispirillum)
The steps and any description are KEGG's general ones. This genome's genes are matched to them by orthology.

Reaction sequence 1
1. alpha-D-Glucose => alpha-D-Glucose 6-phosphate. ATP + alpha-D-Glucose <=> ADP + alpha-D-Glucose 6-phosphate (R01786, EC 2.7.1.2). Catalysed by glucokinase: C0V82_24940.
2. alpha-D-Glucose 6-phosphate <=> D-Fructose 6-phosphate (R13199, EC 5.3.1.9). Catalysed by glucose-6-phosphate isomerase: C0V82_05065.
3. D-Fructose 6-phosphate => D-Fructose 1,6-bisphosphate. ATP + D-Fructose 6-phosphate <=> ADP + D-Fructose 1,6-bisphosphate (R00756, EC 2.7.1.11). Catalysed by ATP-dependent phosphofructokinase / diphosphate-dependent phosphofructokinase: C0V82_02400.
4. D-Fructose 1,6-bisphosphate <=> Glycerone phosphate + D-Glyceraldehyde 3-phosphate (R01068, EC 4.1.2.13). Catalysed by fructose-bisphosphate aldolase, class I: C0V82_01855.
5. Glycerone phosphate <=> D-Glyceraldehyde 3-phosphate. D-Glyceraldehyde 3-phosphate <=> Glycerone phosphate (R01015, EC 5.3.1.1). Catalysed by triosephosphate isomerase (TIM): C0V82_02605, C0V82_17500.
6. D-Glyceraldehyde 3-phosphate <=> 3-Phospho-D-glyceroyl phosphate. D-Glyceraldehyde 3-phosphate + Orthophosphate + NAD+ <=> 3-Phospho-D-glyceroyl phosphate + NADH + H+ (R01061, EC 1.2.1.12). Catalysed by glyceraldehyde 3-phosphate dehydrogenase (phosphorylating): gap (C0V82_02545).
7. 3-Phospho-D-glyceroyl phosphate <=> 3-Phospho-D-glycerate. ATP + 3-Phospho-D-glycerate <=> ADP + 3-Phospho-D-glyceroyl phosphate (R01512, EC 2.7.2.3). Catalysed by phosphoglycerate kinase: pgk (C0V82_17680).
8. 3-Phospho-D-glycerate <=> 2-Phospho-D-glycerate. 2-Phospho-D-glycerate <=> 3-Phospho-D-glycerate (R01518, EC 5.4.2.11). Catalysed by 2,3-bisphosphoglycerate-dependent phosphoglycerate mutase: C0V82_07025.
9. 2-Phospho-D-glycerate <=> Phosphoenolpyruvate. 2-Phospho-D-glycerate <=> Phosphoenolpyruvate + H2O (R00658, EC 4.2.1.11). Catalysed by enolase 1/2/3: C0V82_02630.
10. Phosphoenolpyruvate => Pyruvate. ATP + Pyruvate <=> ADP + Phosphoenolpyruvate (R00200, EC 2.7.1.40). Catalysed by pyruvate kinase: pyk (C0V82_23815).

Reaction sequence 2
1. Oxaloacetate => Phosphoenolpyruvate. ATP + Oxaloacetate <=> ADP + Phosphoenolpyruvate + CO2 (R00341, EC 4.1.1.49). Catalysed by phosphoenolpyruvate carboxykinase (ATP): C0V82_12335.
2. Phosphoenolpyruvate <=> 2-Phospho-D-glycerate. Reaction R00658 (C0V82_02630), as in step 9 of reaction sequence 1.
3. 2-Phospho-D-glycerate <=> 3-Phospho-D-glycerate. Reaction R01518 (C0V82_07025), as in step 8 of reaction sequence 1.
4. 3-Phospho-D-glycerate <=> 3-Phospho-D-glyceroyl phosphate. Reaction R01512 (pgk), as in step 7 of reaction sequence 1.
5. 3-Phospho-D-glyceroyl phosphate <=> D-Glyceraldehyde 3-phosphate. Reaction R01061 (gap), as in step 6 of reaction sequence 1.
6. D-Glyceraldehyde 3-phosphate <=> Glycerone phosphate. Reaction R01015 (C0V82_02605, C0V82_17500), as in step 5 of reaction sequence 1.
7. Glycerone phosphate + D-Glyceraldehyde 3-phosphate <=> D-Fructose 1,6-bisphosphate. Reaction R01068 (C0V82_01855), as in step 4 of reaction sequence 1.
8. D-Fructose 1,6-bisphosphate => D-Fructose 6-phosphate. D-Fructose 1,6-bisphosphate + H2O <=> D-Fructose 6-phosphate + Orthophosphate (R00762, EC 3.1.3.11). Catalysed by fructose-1,6-bisphosphatase II / sedoheptulose-1,7-bisphosphatase: glpX (C0V82_01730).

Reaction sequence 3
1. Pyruvate + Thiamin diphosphate => 2-(alpha-Hydroxyethyl)thiamine diphosphate. Pyruvate + Thiamin diphosphate <=> 2-(alpha-Hydroxyethyl)thiamine diphosphate + CO2 (R00014, EC 1.2.4.1). Catalysed by pyruvate dehydrogenase E1 component subunit alpha: pdhA (C0V82_02640); pyruvate dehydrogenase E1 component subunit beta: C0V82_02645.
2. 2-(alpha-Hydroxyethyl)thiamine diphosphate + Enzyme N6-(lipoyl)lysine <=> [Dihydrolipoyllysine-residue acetyltransferase] S-acetyldihydrolipoyllysine + Thiamin diphosphate (R03270, EC 1.2.4.1). Catalysed by pyruvate dehydrogenase E1 component subunit alpha: pdhA; pyruvate dehydrogenase E1 component subunit beta: C0V82_02645.
3. [Dihydrolipoyllysine-residue acetyltransferase] S-acetyldihydrolipoyllysine <=> Acetyl-CoA + Enzyme N6-(dihydrolipoyl)lysine. Acetyl-CoA + Enzyme N6-(dihydrolipoyl)lysine <=> CoA + [Dihydrolipoyllysine-residue acetyltransferase] S-acetyldihydrolipoyllysine (R02569, EC 2.3.1.12). Catalysed by pyruvate dehydrogenase E2 component (dihydrolipoyllysine-residue acetyltransferase): C0V82_02650, C0V82_25805.
* Alternative to steps 1-3: Pyruvate => Acetyl-CoA. Pyruvate + CoA + NAD+ <=> Acetyl-CoA + CO2 + NADH + H+ (R00209, EC 1.2.1.104). Catalysed by pyruvate dehydrogenase E1 component subunit alpha: pdhA; pyruvate dehydrogenase E1 component subunit beta: C0V82_02645; dihydrolipoyl dehydrogenase: lpdA (C0V82_02665), C0V82_05020; pyruvate dehydrogenase E2 component (dihydrolipoyllysine-residue acetyltransferase): C0V82_02650, C0V82_25805.
4. Enzyme N6-(dihydrolipoyl)lysine <=> Enzyme N6-(lipoyl)lysine. Enzyme N6-(dihydrolipoyl)lysine + NAD+ <=> Enzyme N6-(lipoyl)lysine + NADH + H+ (R07618, EC 1.8.1.4). Catalysed by dihydrolipoyl dehydrogenase: lpdA, C0V82_05020.

Further reactions
* alpha-D-Glucose <=> beta-D-Glucose (R01602, EC 5.1.3.3). Catalysed by aldose 1-epimerase: C0V82_01520, C0V82_03190, C0V82_22760.
* beta-D-Glucose => beta-D-Glucose 6-phosphate. ATP + beta-D-Glucose <=> ADP + beta-D-Glucose 6-phosphate (R01600, EC 2.7.1.2). Catalysed by glucokinase: C0V82_24940.
* alpha-D-Glucose 6-phosphate <=> beta-D-Glucose 6-phosphate (R02739, EC 5.3.1.9). Catalysed by glucose-6-phosphate isomerase: C0V82_05065.
* alpha-D-Glucose 6-phosphate <=> beta-D-Fructose 6-phosphate (R02740, EC 5.3.1.9). Catalysed by glucose-6-phosphate isomerase: C0V82_05065.
* D-Fructose 6-phosphate <=> D-Fructose 1,6-bisphosphate. Diphosphate + D-Fructose 6-phosphate <=> Orthophosphate + D-Fructose 1,6-bisphosphate (R00764, EC 2.7.1.90). Catalysed by ATP-dependent phosphofructokinase / diphosphate-dependent phosphofructokinase: C0V82_02400.
* Pyruvate <=> Phosphoenolpyruvate. ATP + Pyruvate + Orthophosphate <=> AMP + Phosphoenolpyruvate + Diphosphate (R00206, EC 2.7.9.1). Catalysed by pyruvate, orthophosphate dikinase: C0V82_00120.
* Acetate => Acetyl-CoA. ATP + Acetate + CoA <=> AMP + Diphosphate + Acetyl-CoA (R00235, EC 6.2.1.1). Catalysed by acetyl-CoA synthetase: acs (C0V82_15350).
* Acetaldehyde <=> Acetate. Acetaldehyde + NAD+ + H2O <=> Acetate + NADH + H+ (R00710, EC 1.2.1.3). Catalysed by aldehyde dehydrogenase (NAD+): C0V82_19360, C0V82_19835.
* Acetaldehyde <=> Acetate. Acetaldehyde + NADP+ + H2O <=> Acetate + NADPH + H+ (R00711, EC 1.2.1.-). Catalysed by aldehyde dehydrogenase: C0V82_05430.
* Ethanol <=> Acetaldehyde. Ethanol + NAD+ <=> Acetaldehyde + NADH + H+ (R00754, EC 1.1.1.1). Catalysed by S-(hydroxymethyl)glutathione dehydrogenase / alcohol dehydrogenase: C0V82_23695.
* Ethanol <=> Acetaldehyde. Ethanol + 2 Ferricytochrome c <=> 2 Ferrocytochrome c + Acetaldehyde + 2 H+ (R05198, EC 1.1.2.8). Catalysed by alcohol dehydrogenase (cytochrome c): C0V82_05445, C0V82_05455.

Name of this pathway: Glycolysis / Gluconeogenesis - Niveispirillum cyanobacteriorum
KEGG pathway ncb00010
Class: Metabolism > Carbohydrate metabolism

Modules complete in this genome
* Glycolysis, core module involving three-carbon compounds (M00002)
* Gluconeogenesis, oxaloacetate => fructose-6P (M00003)
* Glycolysis (Embden-Meyerhof pathway), glucose => pyruvate (M00001)
* Pyruvate oxidation, pyruvate => acetyl-CoA (M00307)
